Reactions with no subsystem in Lactobacillus kitasatonis (part 1 of 2)
Subsystem of Lactobacillus_kitasatonis_MAG_01__testmultiplegenomes_RAST_fbamodel_SEED_model (TheMEMOLab/SalmonMicrobialGenomeAtlas_SMGA), a genome-scale metabolic model of Lactobacillus kitasatonis. It holds 185 reactions and 191 genes.

1. lactate oxidation, EC 1.1.2.3
   L-Lactate + Ubiquinone-8 => Pyruvate + Ubiquinol-8  (cytosol_0)
   Genes: Lactobacillus_kitasatonis_MAG_01__testmultiplegenomes.RAST.CDS.1977 or Lactobacillus_kitasatonis_MAG_01__testmultiplegenomes.RAST.CDS.502 or Lactobacillus_kitasatonis_MAG_01__testmultiplegenomes.RAST.CDS.706 or Lactobacillus_kitasatonis_MAG_01__testmultiplegenomes.RAST.CDS.1976

2. UTP pyruvate 2 O phosphotransferase, EC 2.7.1.40
   Pyruvate + UTP => UDP + Phosphoenolpyruvate + H+  (cytosol_0)
   Genes: Lactobacillus_kitasatonis_MAG_01__testmultiplegenomes.RAST.CDS.1810

3. CTP pyruvate 2 O phosphotransferase, EC 2.7.1.40
   Pyruvate + CTP => Phosphoenolpyruvate + H+ + CDP  (cytosol_0)
   Genes: Lactobacillus_kitasatonis_MAG_01__testmultiplegenomes.RAST.CDS.1810

4. 3 deoxy D manno octulosonate D arabinose lyase pyruvate forming, EC 4.1.2.23
   Pyruvate + D-Arabinose => KDO  (cytosol_0)
   Genes: unknown gene

5. citrate oxaloacetate lyase forming acetate from the pro S carboxymethyl group of citrate, EC 4.1.3.6
   Citrate => Acetate + Oxaloacetate  (cytosol_0)
   Genes: Lactobacillus_kitasatonis_MAG_01__testmultiplegenomes.RAST.CDS.308 or Lactobacillus_kitasatonis_MAG_01__testmultiplegenomes.RAST.CDS.309 or (Lactobacillus_kitasatonis_MAG_01__testmultiplegenomes.RAST.CDS.307 or Lactobacillus_kitasatonis_MAG_01__testmultiplegenomes.RAST.CDS.2086)

6. Dihydrolipoamide:NAD+ oxidoreductase, EC 1.8.1.4
   NAD + Dihydrolipoamide <=> NADH + H+ + Lipoamide  (cytosol_0)
   Genes: Lactobacillus_kitasatonis_MAG_01__testmultiplegenomes.RAST.CDS.589

7. hydrogen ferredoxin oxidoreductase, EC 1.12.7.2, 1.12.99.-
   2 H+ + 2 Reducedferredoxin <=> 2 Oxidizedferredoxin + H2  (cytosol_0)
   Genes: (Lactobacillus_kitasatonis_MAG_01__testmultiplegenomes.RAST.CDS.1464 or Lactobacillus_kitasatonis_MAG_01__testmultiplegenomes.RAST.CDS.1463) or (Lactobacillus_kitasatonis_MAG_01__testmultiplegenomes.RAST.CDS.1747 or Lactobacillus_kitasatonis_MAG_01__testmultiplegenomes.RAST.CDS.1831 or Lactobacillus_kitasatonis_MAG_01__testmultiplegenomes.RAST.CDS.1220) or (Lactobacillus_kitasatonis_MAG_01__testmultiplegenomes.RAST.CDS.1219 or Lactobacillus_kitasatonis_MAG_01__testmultiplegenomes.RAST.CDS.1746)

8. isohexadecanoyl-lipoteichoic acid synthesis (n=24), linked, unsubstituted, EC 2.7.8.12
   24 CDPglycerol + Diglucosyl-1,2 diisohexadecanoylglycerol <=> 24 CMP + 24 H+ + Isohexadecanoyllipoteichoic acid (n=24), linked, unsubstituted  (cytosol_0)
   Genes: Lactobacillus_kitasatonis_MAG_01__testmultiplegenomes.RAST.CDS.402

9. isohexadecanoyl-lipoteichoic acid synthesis (n=24), linked, glucose substituted, EC 2.4.1.52
   24 UDP-glucose + Isohexadecanoyllipoteichoic acid (n=24), linked, unsubstituted <=> 24 UDP + Isohexadecanoyllipoteichoic acid (n=24), linked, glucose substituted  (cytosol_0)
   Genes: Lactobacillus_kitasatonis_MAG_01__testmultiplegenomes.RAST.CDS.2102 or Lactobacillus_kitasatonis_MAG_01__testmultiplegenomes.RAST.CDS.2099 or Lactobacillus_kitasatonis_MAG_01__testmultiplegenomes.RAST.CDS.1587 or Lactobacillus_kitasatonis_MAG_01__testmultiplegenomes.RAST.CDS.2101

10. isohexadecanoyl-lipoteichoic acid synthesis (n=24), linked, N-acetylglucosamine substituted, EC 2.7.8.-
   24 UDP-N-acetylglucosamine + Isohexadecanoyllipoteichoic acid (n=24), linked, unsubstituted <=> 24 UDP + Isohexadecanoyllipoteichoic acid (n=24), linked, N-acetyl-D-glucosamine  (cytosol_0)
   Genes: Lactobacillus_kitasatonis_MAG_01__testmultiplegenomes.RAST.CDS.847

11. Acyl carrier protein acetyltransferase
   CoA + Myristoyl-ACP <=> Myristoyl-CoA + ACP  (cytosol_0)
   Genes: Lactobacillus_kitasatonis_MAG_01__testmultiplegenomes.RAST.CDS.988

12. stearyl-ACP:[acyl-carrier-protein] transferase, EC 2.3.1.3
   CoA + H+ + Octodecanoyl-ACP <=> strcoa + ACP  (cytosol_0)
   Genes: Lactobacillus_kitasatonis_MAG_01__testmultiplegenomes.RAST.CDS.988 or Lactobacillus_kitasatonis_MAG_01__testmultiplegenomes.RAST.CDS.763

13. acyl-[acyl-carrier-protein] synthetase  (n-C16:1), EC 6.2.1.20
   ATP + ACP + hexadecenoate => PPi + AMP + 2 H+ + Hexadecenoyl-ACP  (cytosol_0)
   Genes: Lactobacillus_kitasatonis_MAG_01__testmultiplegenomes.RAST.CDS.989 or Lactobacillus_kitasatonis_MAG_01__testmultiplegenomes.RAST.CDS.1212

14. laurate acyl carrier protein ligase, EC 6.2.1.20
   ATP + ddca + ACP => PPi + AMP + H+ + Dodecanoyl-ACP  (cytosol_0)
   Genes: Lactobacillus_kitasatonis_MAG_01__testmultiplegenomes.RAST.CDS.989 or Lactobacillus_kitasatonis_MAG_01__testmultiplegenomes.RAST.CDS.1212

15. glycerol-3-phosphate acyltransferase (C12:0), EC 2.3.1.15
   Glycerol-3-phosphate + Dodecanoyl-ACP => ACP + 1-dodecanoyl-sn-glycerol 3-phosphate  (cytosol_0)
   Genes: Lactobacillus_kitasatonis_MAG_01__testmultiplegenomes.RAST.CDS.989 or Lactobacillus_kitasatonis_MAG_01__testmultiplegenomes.RAST.CDS.1212

16. acyl-[acyl-carrier-protein] synthetase  (n-C14:1), EC 6.2.1.20
   ATP + ACP + tetradecenoate => PPi + AMP + 2 H+ + Tetradecenoyl-ACP  (cytosol_0)
   Genes: Lactobacillus_kitasatonis_MAG_01__testmultiplegenomes.RAST.CDS.1212 or Lactobacillus_kitasatonis_MAG_01__testmultiplegenomes.RAST.CDS.989

17. glycerol-3-phosphate acyltransferase (C14:1), EC 2.3.1.15
   2 H+ + Glycerol-3-phosphate + Tetradecenoyl-ACP => ACP + 1-tetradec-7-enoyl-sn-glycerol 3-phosphate  (cytosol_0)
   Genes: Lactobacillus_kitasatonis_MAG_01__testmultiplegenomes.RAST.CDS.1212 or Lactobacillus_kitasatonis_MAG_01__testmultiplegenomes.RAST.CDS.989

18. GramNegativeBiomass auto biomass
   0.285438 L-Lysine + 0.00280616 Tetrahydrofolate + 0.00280616 Ubiquinone-8 + 0.0118889 dCTP + 0.00280616 ACP + Protein biosynthesis + 35.5403 H2O + 0.219088 L-Glutamate + DNA replication + 0.120677 L-Tyrosine + 0.00280616 NAD + 0.00280616 Riboflavin + 0.50987 Glycine + 0.0201567 TTP + 0.00280616 Putrescine + 0.0118889 dGTP + 0.00280616 Calomide + 0.00280616 Sulfate + 0.00280616 Mg + 0.00280616 5-Methyltetrahydrofolate + RNA transcription + 0.00280616 BIOT + 0.00280616 Cu2+ + 0.00280616 GSH + 0.00280616 FAD + 0.375389 L-Leucine + 0.241799 L-Isoleucine + 0.00280616 Siroheme + 0.00280616 Fe2+ + 0.00280616 FMN + 0.184355 L-Proline + 0.135407 GTP + 0.00280616 UDP-N-acetylglucosamine + 0.0311453 Phosphatidylglycerol dioctadecanoyl + 0.00280616 10-Formyltetrahydrofolate + 0.427934 L-Alanine + 0.00280616 Co2+ + 0.00280616 TPP + 0.0472019 L-Tryptophan + 0.0250106 core oligosaccharide lipid A + 0.00280616 CoA + 0.179456 L-Serine + 0.352233 L-Valine + 0.00280616 Ca2+ + 0.0792636 L-Histidine + 0.127801 L-Methionine + 0.219088 L-Glutamine + 0.0311453 Stearoylcardiolipin (B. subtilis) + 0.00280616 fe3 + 0.00280616 Menaquinone 8 + 0.00280616 NADP + 0.154519 L-Phenylalanine + 0.246697 L-Arginine + 0.00280616 Mn2+ + 0.200831 L-Asparagine + 0.0250106 Peptidoglycan polymer (n subunits) + 40.1102 ATP + 0.00280616 2-Demethylmenaquinone 8 + 0.00280616 Zn2+ + 0.00280616 K+ + 0.00280616 S-Adenosyl-L-methionine + 0.0250106 Bactoprenyl diphosphate + 0.00280616 Heme + 0.00280616 Spermidine + 0.0761465 L-Cysteine + 0.200831 L-Aspartate + 0.00280616 Cl- + 0.0201567 dATP + 0.0908319 UTP + 0.00280616 Pyridoxal phosphate + 0.0311453 phosphatidylethanolamine dioctadecanoyl + 0.0841036 CTP + 0.211073 L-Threonine => Biomass + 40 ADP + 0.0250106 Peptidoglycan polymer (n-1 subunits) + 39.9972 Phosphate + 0.00280616 apo-ACP + 40 H+ + 0.00280616 Cobinamide + 0.484609 PPi + 0.00280616 Dimethylbenzimidazole  (cytosol_0)

19. Peptidoglycan subunit synthesis
   Undecaprenyl-diphospho-N-acetylmuramoyl--N-acetylglucosamine-L-ala-D-glu-meso-2-6-diaminopimeloyl-D-ala-D-ala + Peptidoglycan polymer (n-1 subunits) <=> Bactoprenyl diphosphate + Peptidoglycan polymer (n subunits)  (cytosol_0)
   Genes: Lactobacillus_kitasatonis_MAG_01__testmultiplegenomes.RAST.CDS.850 or Lactobacillus_kitasatonis_MAG_01__testmultiplegenomes.RAST.CDS.567

20. DNA replication
   => DNA replication  (cytosol_0)
   Genes: Lactobacillus_kitasatonis_MAG_01__testmultiplegenomes.RAST.CDS.1532 or ((Lactobacillus_kitasatonis_MAG_01__testmultiplegenomes.RAST.CDS.1060 or Lactobacillus_kitasatonis_MAG_01__testmultiplegenomes.RAST.CDS.1689) and Lactobacillus_kitasatonis_MAG_01__testmultiplegenomes.RAST.CDS.96 and Lactobacillus_kitasatonis_MAG_01__testmultiplegenomes.RAST.CDS.521 and Lactobacillus_kitasatonis_MAG_01__testmultiplegenomes.RAST.CDS.1707 and Lactobacillus_kitasatonis_MAG_01__testmultiplegenomes.RAST.CDS.1805 and Lactobacillus_kitasatonis_MAG_01__testmultiplegenomes.RAST.CDS.1806 and Lactobacillus_kitasatonis_MAG_01__testmultiplegenomes.RAST.CDS.766 and Lactobacillus_kitasatonis_MAG_01__testmultiplegenomes.RAST.CDS.1665 and Lactobacillus_kitasatonis_MAG_01__testmultiplegenomes.RAST.CDS.544 and Lactobacillus_kitasatonis_MAG_01__testmultiplegenomes.RAST.CDS.1765 and Lactobacillus_kitasatonis_MAG_01__testmultiplegenomes.RAST.CDS.772 and Lactobacillus_kitasatonis_MAG_01__testmultiplegenomes.RAST.CDS.1089 and Lactobacillus_kitasatonis_MAG_01__testmultiplegenomes.RAST.CDS.1868 and Lactobacillus_kitasatonis_MAG_01__testmultiplegenomes.RAST.CDS.95) or Lactobacillus_kitasatonis_MAG_01__testmultiplegenomes.RAST.CDS.750

21. aminopeptidase, EC 3.4.13.18
   H2O + gly-asp-L <=> Glycine + L-Aspartate  (cytosol_0)
   Genes: Lactobacillus_kitasatonis_MAG_01__testmultiplegenomes.RAST.CDS.635 or (Lactobacillus_kitasatonis_MAG_01__testmultiplegenomes.RAST.CDS.2159 or Lactobacillus_kitasatonis_MAG_01__testmultiplegenomes.RAST.CDS.1998)

22. Gly-Phe aminopeptidase, EC 3.4.11.2
   H2O + Gly-Phe <=> Glycine + L-Phenylalanine  (cytosol_0)
   Genes: Lactobacillus_kitasatonis_MAG_01__testmultiplegenomes.RAST.CDS.635 or (Lactobacillus_kitasatonis_MAG_01__testmultiplegenomes.RAST.CDS.2159 or Lactobacillus_kitasatonis_MAG_01__testmultiplegenomes.RAST.CDS.1998)

23. aminopeptidase, EC 3.4.13.18
   H2O + L-alanylglycine <=> Glycine + L-Alanine  (cytosol_0)
   Genes: Lactobacillus_kitasatonis_MAG_01__testmultiplegenomes.RAST.CDS.635 or (Lactobacillus_kitasatonis_MAG_01__testmultiplegenomes.RAST.CDS.2159 or Lactobacillus_kitasatonis_MAG_01__testmultiplegenomes.RAST.CDS.1998)

24. Gly-Try aminopeptidase, EC 3.4.11.2
   H2O + Gly-Tyr <=> Glycine + L-Tyrosine  (cytosol_0)
   Genes: Lactobacillus_kitasatonis_MAG_01__testmultiplegenomes.RAST.CDS.635 or (Lactobacillus_kitasatonis_MAG_01__testmultiplegenomes.RAST.CDS.2159 or Lactobacillus_kitasatonis_MAG_01__testmultiplegenomes.RAST.CDS.1998)

25. aminopeptidase, EC 3.4.13.18
   H2O + Gly-Gln <=> Glycine + L-Glutamine  (cytosol_0)
   Genes: Lactobacillus_kitasatonis_MAG_01__testmultiplegenomes.RAST.CDS.635 or (Lactobacillus_kitasatonis_MAG_01__testmultiplegenomes.RAST.CDS.1998 or Lactobacillus_kitasatonis_MAG_01__testmultiplegenomes.RAST.CDS.2159)

26. Gly-Cys aminopeptidase, EC 3.4.11.2
   H2O + Gly-Cys <=> Glycine + L-Cysteine  (cytosol_0)
   Genes: Lactobacillus_kitasatonis_MAG_01__testmultiplegenomes.RAST.CDS.635 or (Lactobacillus_kitasatonis_MAG_01__testmultiplegenomes.RAST.CDS.2159 or Lactobacillus_kitasatonis_MAG_01__testmultiplegenomes.RAST.CDS.1998)

27. methionyl aminopeptidase
   H2O + gly-glu-L <=> L-Glutamate + Glycine  (cytosol_0)
   Genes: Lactobacillus_kitasatonis_MAG_01__testmultiplegenomes.RAST.CDS.635 or (Lactobacillus_kitasatonis_MAG_01__testmultiplegenomes.RAST.CDS.1998 or Lactobacillus_kitasatonis_MAG_01__testmultiplegenomes.RAST.CDS.2159)

28. 10-Formyltetrahydrofolate:L-glutamate ligase (ADP-forming), EC 6.3.2.12, 6.3.2.17
   ATP + L-Glutamate + 10-Formyltetrahydrofolate => ADP + Phosphate + H+ + 10-Formyl-THF-L-glutamate  (cytosol_0)
   Genes: (Lactobacillus_kitasatonis_MAG_01__testmultiplegenomes.RAST.CDS.1371 or Lactobacillus_kitasatonis_MAG_01__testmultiplegenomes.RAST.CDS.183) and (Lactobacillus_kitasatonis_MAG_01__testmultiplegenomes.RAST.CDS.183 or Lactobacillus_kitasatonis_MAG_01__testmultiplegenomes.RAST.CDS.1371)

29. methionyl aminopeptidase
   H2O + ala-L-glu-L <=> L-Glutamate + L-Alanine  (cytosol_0)
   Genes: Lactobacillus_kitasatonis_MAG_01__testmultiplegenomes.RAST.CDS.635 or (Lactobacillus_kitasatonis_MAG_01__testmultiplegenomes.RAST.CDS.1998 or Lactobacillus_kitasatonis_MAG_01__testmultiplegenomes.RAST.CDS.2159)

30. methionyl aminopeptidase
   H2O + ala-L-Thr-L <=> L-Alanine + L-Threonine  (cytosol_0)
   Genes: Lactobacillus_kitasatonis_MAG_01__testmultiplegenomes.RAST.CDS.635 or (Lactobacillus_kitasatonis_MAG_01__testmultiplegenomes.RAST.CDS.2159 or Lactobacillus_kitasatonis_MAG_01__testmultiplegenomes.RAST.CDS.1998)

31. aminopeptidase, EC 3.4.13.18
   H2O + Ala-Gln <=> L-Alanine + L-Glutamine  (cytosol_0)
   Genes: Lactobacillus_kitasatonis_MAG_01__testmultiplegenomes.RAST.CDS.635 or (Lactobacillus_kitasatonis_MAG_01__testmultiplegenomes.RAST.CDS.2159 or Lactobacillus_kitasatonis_MAG_01__testmultiplegenomes.RAST.CDS.1998)

32. aminopeptidase, EC 3.4.13.18
   H2O + ala-L-asp-L <=> L-Alanine + L-Aspartate  (cytosol_0)
   Genes: Lactobacillus_kitasatonis_MAG_01__testmultiplegenomes.RAST.CDS.635 or (Lactobacillus_kitasatonis_MAG_01__testmultiplegenomes.RAST.CDS.2159 or Lactobacillus_kitasatonis_MAG_01__testmultiplegenomes.RAST.CDS.1998)

33. aminopeptidase, EC 3.4.13.18
   H2O + Ala-His <=> L-Alanine + L-Histidine  (cytosol_0)
   Genes: Lactobacillus_kitasatonis_MAG_01__testmultiplegenomes.RAST.CDS.635 or (Lactobacillus_kitasatonis_MAG_01__testmultiplegenomes.RAST.CDS.1998 or Lactobacillus_kitasatonis_MAG_01__testmultiplegenomes.RAST.CDS.2159)

34. methionyl aminopeptidase
   H2O + H+ + met-L-ala-L <=> L-Alanine + L-Methionine  (cytosol_0)
   Genes: Lactobacillus_kitasatonis_MAG_01__testmultiplegenomes.RAST.CDS.635 or (Lactobacillus_kitasatonis_MAG_01__testmultiplegenomes.RAST.CDS.1998 or Lactobacillus_kitasatonis_MAG_01__testmultiplegenomes.RAST.CDS.2159)

35. L methionine thioredoxin disulfide S oxidoreductase L methionine R S oxide forming, EC 1.8.4.14
   H2O + L-Methionine + trdox <=> trdrd + L-Methionine (R)-S-oxide  (cytosol_0)
   Genes: Lactobacillus_kitasatonis_MAG_01__testmultiplegenomes.RAST.CDS.2185

36. O3 acetyl L serine thiosulfate 2 amino 2 carboxyethyltransferase reducing L cysteine forming, EC 2.5.1.47, 2.5.1.49
   H2S2O3 + O-Acetyl-L-serine + trdrd => Acetate + H+ + Sulfite + L-Cysteine + trdox  (cytosol_0)
   Genes: Lactobacillus_kitasatonis_MAG_01__testmultiplegenomes.RAST.CDS.1622 or Lactobacillus_kitasatonis_MAG_01__testmultiplegenomes.RAST.CDS.738

37. peptide-methionine:thioredoxin-disulfide S-oxidoreductase, EC 1.8.4.12
   H2O + trdox + Peptide-L-methionine <=> trdrd + Peptide-L-methionine (R)-S-oxide  (cytosol_0)
   Genes: Lactobacillus_kitasatonis_MAG_01__testmultiplegenomes.RAST.CDS.2122

38. aminopeptidase, EC 3.4.13.18
   H2O + Gly-Met <=> Glycine + L-Methionine  (cytosol_0)
   Genes: Lactobacillus_kitasatonis_MAG_01__testmultiplegenomes.RAST.CDS.635 or (Lactobacillus_kitasatonis_MAG_01__testmultiplegenomes.RAST.CDS.2159 or Lactobacillus_kitasatonis_MAG_01__testmultiplegenomes.RAST.CDS.1998)

39. Gly-Leu aminopeptidase, EC 3.4.11.2
   H2O + Gly-Leu <=> Glycine + L-Leucine  (cytosol_0)
   Genes: Lactobacillus_kitasatonis_MAG_01__testmultiplegenomes.RAST.CDS.635 or (Lactobacillus_kitasatonis_MAG_01__testmultiplegenomes.RAST.CDS.1998 or Lactobacillus_kitasatonis_MAG_01__testmultiplegenomes.RAST.CDS.2159)

40. methionyl aminopeptidase
   H2O + gly-asn-L <=> Glycine + L-Asparagine  (cytosol_0)
   Genes: Lactobacillus_kitasatonis_MAG_01__testmultiplegenomes.RAST.CDS.635 or (Lactobacillus_kitasatonis_MAG_01__testmultiplegenomes.RAST.CDS.2159 or Lactobacillus_kitasatonis_MAG_01__testmultiplegenomes.RAST.CDS.1998)

41. isohexadecanoyl-phosphatidate cytidylyltransferase, EC 2.7.7.41
   CTP + 1,2-diisohexadecanoyl-sn-glycerol 3-phosphate => PPi + H+ + CDP-1,2-diisohexadecanoylglycerol  (cytosol_0)
   Genes: Lactobacillus_kitasatonis_MAG_01__testmultiplegenomes.RAST.CDS.1529

42. isohexadecanoyl-CDPdiacylglycerol:sn-glycerol-3-phosphate 3-phosphatidyltransferase, EC 2.7.8.5
   Glycerol-3-phosphate + CDP-1,2-diisohexadecanoylglycerol <=> CMP + Diisohexadecanoylphosphatidylglycerophosphate  (cytosol_0)
   Genes: Lactobacillus_kitasatonis_MAG_01__testmultiplegenomes.RAST.CDS.1053

43. Lactose galactohydrolase, EC 3.2.1.108, 3.2.1.23
   H2O + LACT <=> D-Glucose + Galactose  (cytosol_0)
   Genes: (Lactobacillus_kitasatonis_MAG_01__testmultiplegenomes.RAST.CDS.1233 or Lactobacillus_kitasatonis_MAG_01__testmultiplegenomes.RAST.CDS.1234) or Lactobacillus_kitasatonis_MAG_01__testmultiplegenomes.RAST.CDS.1232 or (Lactobacillus_kitasatonis_MAG_01__testmultiplegenomes.RAST.CDS.1059 or Lactobacillus_kitasatonis_MAG_01__testmultiplegenomes.RAST.CDS.190 or Lactobacillus_kitasatonis_MAG_01__testmultiplegenomes.RAST.CDS.1238 or Lactobacillus_kitasatonis_MAG_01__testmultiplegenomes.RAST.CDS.1239)

44. Maltodextrin glucosidase (maltopentaose)
   H2O + Maltopentaose <=> D-Glucose + Maltotetraose  (cytosol_0)
   Genes: Lactobacillus_kitasatonis_MAG_01__testmultiplegenomes.RAST.CDS.1584

45. Maltodextrin glucosidase (maltohexaose)
   H2O + Maltohexaose <=> D-Glucose + Maltopentaose  (cytosol_0)
   Genes: Lactobacillus_kitasatonis_MAG_01__testmultiplegenomes.RAST.CDS.1584

46. Maltodextrin phosphorylase (maltopentaose)
   Maltopentaose + Phosphate => Glucose-1-phosphate + Maltotetraose  (cytosol_0)
   Genes: unknown gene

47. CDP-diacylglycerol synthetase (n-C14:1), EC 2.7.7.41
   CTP + 1,2-ditetradec-7-enoyl-sn-glycerol 3-phosphate => PPi + H+ + CDP-1,2-ditetradec-7-enoylglycerol  (cytosol_0)
   Genes: Lactobacillus_kitasatonis_MAG_01__testmultiplegenomes.RAST.CDS.1529

48. Phosphatidylglycerol synthase (n-C14:1), EC 2.7.8.5
   Glycerol-3-phosphate + CDP-1,2-ditetradec-7-enoylglycerol <=> CMP + Phosphatidylglycerophosphate ditetradec-7-enoyl  (cytosol_0)
   Genes: Lactobacillus_kitasatonis_MAG_01__testmultiplegenomes.RAST.CDS.1053

49. 6-methyl-trans-oct-2-enoyl-ACP:NAD+ oxidoreductase (A-specific), EC 1.3.1.0
   NADH + H+ + 6-methyl-trans-oct-2-enoyl-ACP => NAD + 6-methyl-octanoyl-ACP  (cytosol_0)
   Genes: Lactobacillus_kitasatonis_MAG_01__testmultiplegenomes.RAST.CDS.443 or Lactobacillus_kitasatonis_MAG_01__testmultiplegenomes.RAST.CDS.978 or Lactobacillus_kitasatonis_MAG_01__testmultiplegenomes.RAST.CDS.979

50. 5-methyl-3-hydroxy-hexanoyl-ACP hydro-lyase, EC 4.2.1.0
   5-methyl-3-hydroxy-hexanoyl-ACP <=> H2O + 5-methyl-trans-hex-2-enoyl-ACP  (cytosol_0)
   Genes: Lactobacillus_kitasatonis_MAG_01__testmultiplegenomes.RAST.CDS.983

51. 5-methyl-trans-hex-2-enoyl-ACP:NAD+ oxidoreductase (A-specific), EC 1.3.1.0
   NADH + H+ + 5-methyl-trans-hex-2-enoyl-ACP => NAD + 5-methyl-hexanoyl-ACP  (cytosol_0)
   Genes: Lactobacillus_kitasatonis_MAG_01__testmultiplegenomes.RAST.CDS.979 or Lactobacillus_kitasatonis_MAG_01__testmultiplegenomes.RAST.CDS.978 or Lactobacillus_kitasatonis_MAG_01__testmultiplegenomes.RAST.CDS.443

52. Glycerophosphodiester phosphodiesterase (Glycerophosphoglycerol), EC 3.1.4.46
   H2O + Glycerophosphoglycerol => H+ + Glycerol-3-phosphate + Glycerol  (cytosol_0)
   Genes: Lactobacillus_kitasatonis_MAG_01__testmultiplegenomes.RAST.CDS.1287 or Lactobacillus_kitasatonis_MAG_01__testmultiplegenomes.RAST.CDS.320

53. isopentadecanoyl-CDPdiacylglycerol:sn-glycerol-3-phosphate 3-phosphatidyltransferase, EC 2.7.8.5
   Glycerol-3-phosphate + CDP-1,2-diisopentadecanoylglycerol <=> CMP + Diisopentadecanoylphosphatidylglycerophosphate  (cytosol_0)
   Genes: Lactobacillus_kitasatonis_MAG_01__testmultiplegenomes.RAST.CDS.1053

54. anteisopentadecanoyl-CDPdiacylglycerol:sn-glycerol-3-phosphate 3-phosphatidyltransferase, EC 2.7.8.5
   Glycerol-3-phosphate + CDP-1,2-dianteisopentadecanoylglycerol <=> CMP + Dianteisopentadecanoylphosphatidylglycerophosphate  (cytosol_0)
   Genes: Lactobacillus_kitasatonis_MAG_01__testmultiplegenomes.RAST.CDS.1053

55. Phosphatidylglycerol synthase (n-C16:0), EC 2.7.8.5
   Glycerol-3-phosphate + CDP-1,2-dihexadecanoylglycerol <=> CMP + Phosphatidylglycerophosphate dihexadecanoyl  (cytosol_0)
   Genes: Lactobacillus_kitasatonis_MAG_01__testmultiplegenomes.RAST.CDS.1053

56. Phosphatidylglycerol synthase (n-C18:1), EC 2.7.8.5
   Glycerol-3-phosphate + CDP-1,2-dioctadec-11-enoylglycerol <=> CMP + Phosphatidylglycerophosphate dioctadec-11-enoyl  (cytosol_0)
   Genes: Lactobacillus_kitasatonis_MAG_01__testmultiplegenomes.RAST.CDS.1053

57. Phosphatidylglycerol synthase (n-C18:0), EC 2.7.8.5
   Glycerol-3-phosphate + CDP-1,2-dioctadecanoylglycerol <=> CMP + Phosphatidylglycerophosphate dioctadecanoyl  (cytosol_0)
   Genes: Lactobacillus_kitasatonis_MAG_01__testmultiplegenomes.RAST.CDS.1053

58. phosphatidylglycerol phosphate phosphatase (n-C18:0), EC 3.1.3.27
   Phosphatidylglycerophosphate dioctadecanoyl + H2O => H+ + Phosphatidylglycerol dioctadecanoyl + Phosphate  (cytosol_0)
   Genes: unknown gene

59. stearoyl-cardiolipin synthase
   2 Phosphatidylglycerol dioctadecanoyl => Glycerol + Stearoylcardiolipin (B. subtilis)  (cytosol_0)
   Genes: unknown gene

60. Glycerophosphodiester phosphodiesterase (Glycerophosphoserine), EC 3.1.4.46
   H2O + Glycerophosphoserine <=> L-Serine + H+ + Glycerol-3-phosphate  (cytosol_0)
   Genes: Lactobacillus_kitasatonis_MAG_01__testmultiplegenomes.RAST.CDS.1287 or Lactobacillus_kitasatonis_MAG_01__testmultiplegenomes.RAST.CDS.320

61. Phosphatidylserine syntase (n-C18:0), EC 2.7.8.8
   L-Serine + CDP-1,2-dioctadecanoylglycerol => 2 H+ + CMP + phosphatidylserine dioctadecanoyl  (cytosol_0)
   Genes: unknown gene

62. Phosphatidylserine decarboxylase (n-C18:0), EC 4.1.1.65
   2 H+ + phosphatidylserine dioctadecanoyl => CO2 + phosphatidylethanolamine dioctadecanoyl  (cytosol_0)
   Genes: unknown gene

63. anteisoheptadecanoyl-CDPdiacylglycerol:sn-glycerol-3-phosphate 3-phosphatidyltransferase, EC 2.7.8.5
   Glycerol-3-phosphate + CDP-1,2-dianteisoheptadecanoylglycerol <=> CMP + Dianteisoheptadecanoylphosphatidylglycerophosphate  (cytosol_0)
   Genes: Lactobacillus_kitasatonis_MAG_01__testmultiplegenomes.RAST.CDS.1053

64. Phosphatidylglycerol synthase (n-C14:0), EC 2.7.8.5
   Glycerol-3-phosphate + CDP-1,2-ditetradecanoylglycerol <=> CMP + Phosphatidylglycerophosphate ditetradecanoyl  (cytosol_0)
   Genes: Lactobacillus_kitasatonis_MAG_01__testmultiplegenomes.RAST.CDS.1053

65. isoheptadecanoyl-CDPdiacylglycerol:sn-glycerol-3-phosphate 3-phosphatidyltransferase, EC 2.7.8.5
   Glycerol-3-phosphate + CDP-1,2-diisoheptadecanoylglycerol <=> CMP + Diisoheptadecanoylphosphatidylglycerophosphate  (cytosol_0)
   Genes: Lactobacillus_kitasatonis_MAG_01__testmultiplegenomes.RAST.CDS.1053

66. glycerol-3-phosphate acyltransferase (C16:0), EC 2.3.1.15
   2 H+ + Glycerol-3-phosphate + Palmitoyl-ACP => ACP + 1-hexadecanoyl-sn-glycerol 3-phosphate  (cytosol_0)
   Genes: Lactobacillus_kitasatonis_MAG_01__testmultiplegenomes.RAST.CDS.989 or Lactobacillus_kitasatonis_MAG_01__testmultiplegenomes.RAST.CDS.1212

67. isotetradecanoyl-CDPdiacylglycerol:sn-glycerol-3-phosphate 3-phosphatidyltransferase, EC 2.7.8.5
   Glycerol-3-phosphate + CDP-1,2-diisotetradecanoylglycerol <=> CMP + Diisotetradecanoylphosphatidylglycerophosphate  (cytosol_0)
   Genes: Lactobacillus_kitasatonis_MAG_01__testmultiplegenomes.RAST.CDS.1053

68. Phosphatidylglycerol synthase (n-C12:0), EC 2.7.8.5
   Glycerol-3-phosphate + CDP-1,2-didodecanoylglycerol <=> CMP + Phosphatidylglycerophosphate didodecanoyl  (cytosol_0)
   Genes: Lactobacillus_kitasatonis_MAG_01__testmultiplegenomes.RAST.CDS.1053

69. Phosphatidylglycerol synthase (n-C16:1), EC 2.7.8.5
   Glycerol-3-phosphate + CDP-1,2-dihexadec-9-enoylglycerol <=> CMP + Phosphatidylglycerophosphate dihexadec-9-enoyl  (cytosol_0)
   Genes: Lactobacillus_kitasatonis_MAG_01__testmultiplegenomes.RAST.CDS.1053

70. 7-methyl-3-hydroxy-octanoyl-ACP hydro-lyase, EC 4.2.1.0
   7-methyl-3-hydroxy-octanoyl-ACP <=> H2O + 7-methyl-trans-oct-2-enoyl-ACP  (cytosol_0)
   Genes: Lactobacillus_kitasatonis_MAG_01__testmultiplegenomes.RAST.CDS.983

71. 7-methyl-trans-oct-2-enoyl-ACP:NAD+ oxidoreductase (A-specific), EC 1.3.1.0
   NADH + H+ + 7-methyl-trans-oct-2-enoyl-ACP => NAD + 7-methyl-octanoyl-ACP  (cytosol_0)
   Genes: Lactobacillus_kitasatonis_MAG_01__testmultiplegenomes.RAST.CDS.443 or Lactobacillus_kitasatonis_MAG_01__testmultiplegenomes.RAST.CDS.978 or Lactobacillus_kitasatonis_MAG_01__testmultiplegenomes.RAST.CDS.979

72. 12-methyl-trans-tetra-dec-2-enoyl-ACP:NAD+ oxidoreductase (A-specific), EC 1.3.1.0
   NADH + H+ + 12-methyl-trans-tetra-dec-2-enoyl-ACP => NAD + 12-methyl-tetra-decanoyl-ACP  (cytosol_0)
   Genes: Lactobacillus_kitasatonis_MAG_01__testmultiplegenomes.RAST.CDS.443 or Lactobacillus_kitasatonis_MAG_01__testmultiplegenomes.RAST.CDS.978 or Lactobacillus_kitasatonis_MAG_01__testmultiplegenomes.RAST.CDS.979

73. ATP L selenomethione S adenosyltransferase, EC 2.5.1.6
   H2O + ATP + Selenomethionine => Phosphate + PPi + H+ + Se-Adenosylselenomethionine  (cytosol_0)
   Genes: Lactobacillus_kitasatonis_MAG_01__testmultiplegenomes.RAST.CDS.1004

74. NAD kinase (dTTP), EC 2.7.1.23
   NAD + TTP => NADP + H+ + dTDP  (cytosol_0)
   Genes: Lactobacillus_kitasatonis_MAG_01__testmultiplegenomes.RAST.CDS.2024 or Lactobacillus_kitasatonis_MAG_01__testmultiplegenomes.RAST.CDS.1037

75. methionyl aminopeptidase
   H2O + gly-pro-L => Glycine + L-Proline  (cytosol_0)
   Genes: Lactobacillus_kitasatonis_MAG_01__testmultiplegenomes.RAST.CDS.635 or (Lactobacillus_kitasatonis_MAG_01__testmultiplegenomes.RAST.CDS.1998 or Lactobacillus_kitasatonis_MAG_01__testmultiplegenomes.RAST.CDS.2159)

76. isotetradecanoyl-phosphatidate cytidylyltransferase, EC 2.7.7.41
   CTP + 1,2-diisotetradecanoyl-sn-glycerol 3-phosphate => PPi + H+ + CDP-1,2-diisotetradecanoylglycerol  (cytosol_0)
   Genes: Lactobacillus_kitasatonis_MAG_01__testmultiplegenomes.RAST.CDS.1529

77. 8-methyl-trans-dec-2-enoyl-ACP:NAD+ oxidoreductase (A-specific), EC 1.3.1.0
   NADH + H+ + 8-methyl-trans-dec-2-enoyl-ACP => NAD + 8-methyl-decanoyl-ACP  (cytosol_0)
   Genes: Lactobacillus_kitasatonis_MAG_01__testmultiplegenomes.RAST.CDS.443 or Lactobacillus_kitasatonis_MAG_01__testmultiplegenomes.RAST.CDS.978 or Lactobacillus_kitasatonis_MAG_01__testmultiplegenomes.RAST.CDS.979

78. 14-methyl-trans-pentadec-2-enoyl-ACP:NAD+ oxidoreductase (A-specific), EC 1.3.1.0
   NADH + H+ + 14-methyl-trans-pentadec-2-enoyl-ACP => NAD + 14-methyl-pentadecanoyl-ACP  (cytosol_0)
   Genes: Lactobacillus_kitasatonis_MAG_01__testmultiplegenomes.RAST.CDS.978 or Lactobacillus_kitasatonis_MAG_01__testmultiplegenomes.RAST.CDS.979 or Lactobacillus_kitasatonis_MAG_01__testmultiplegenomes.RAST.CDS.443

79. 13-methyl-trans-tetra-dec-2-enoyl-ACP:NAD+ oxidoreductase (A-specific), EC 1.3.1.0
   NADH + H+ + 13-methyl-trans-tetra-dec-2-enoyl-ACP => NAD + 13-methyl-tetra-decanoyl-ACP  (cytosol_0)
   Genes: Lactobacillus_kitasatonis_MAG_01__testmultiplegenomes.RAST.CDS.978 or Lactobacillus_kitasatonis_MAG_01__testmultiplegenomes.RAST.CDS.979 or Lactobacillus_kitasatonis_MAG_01__testmultiplegenomes.RAST.CDS.443

80. isoheptadecanoyl-lipoteichoic acid synthesis (n=24), linked, unsubstituted, EC 2.7.8.12
   24 CDPglycerol + Diglucosyl-1,2 diisoheptadecanoylglycerol <=> 24 CMP + 24 H+ + Isoheptadecanoyllipoteichoic acid (n=24), linked, unsubstituted  (cytosol_0)
   Genes: Lactobacillus_kitasatonis_MAG_01__testmultiplegenomes.RAST.CDS.402

81. Undecaprenyl-diphospho-N-acetylmuramoyl-(N-acetylglucosamine)-, EC 6.3.1.2
   ATP + NH3 + Undecaprenyl-diphospho-N-acetylmuramoyl-(N-acetylglucosamine)-L-alanyl-D-glutamyl-L-lysyl-D-alanyl-D-alanine => ADP + Phosphate + H+ + Undecaprenyl-diphospho-N-acetylmuramoyl-(N-acetylglucosamine)-L-alanyl-D-glutaminyl-L-lysyl-D-alanyl-D-alanine  (cytosol_0)
   Genes: Lactobacillus_kitasatonis_MAG_01__testmultiplegenomes.RAST.CDS.272

82. 10-methyl-trans-undec-2-enoyl-ACP:NAD+ oxidoreductase (A-specific), EC 1.3.1.0
   NADH + H+ + 10-methyl-trans-undec-2-enoyl-ACP => NAD + 10-methyl-undecanoyl-ACP  (cytosol_0)
   Genes: Lactobacillus_kitasatonis_MAG_01__testmultiplegenomes.RAST.CDS.443 or Lactobacillus_kitasatonis_MAG_01__testmultiplegenomes.RAST.CDS.978 or Lactobacillus_kitasatonis_MAG_01__testmultiplegenomes.RAST.CDS.979

83. 6-methyl-trans-hept-2-enoyl-ACP:NAD+ oxidoreductase (A-specific), EC 1.3.1.0
   NADH + H+ + 6-methyl-trans-hept-2-enoyl-ACP => NAD + 6-methyl-heptanoyl-ACP  (cytosol_0)
   Genes: Lactobacillus_kitasatonis_MAG_01__testmultiplegenomes.RAST.CDS.443 or Lactobacillus_kitasatonis_MAG_01__testmultiplegenomes.RAST.CDS.979 or Lactobacillus_kitasatonis_MAG_01__testmultiplegenomes.RAST.CDS.978

84. stearoyl-lipoteichoic acid synthesis (n=24), linked, unsubstituted, EC 2.7.8.12
   24 CDPglycerol + Diglucosyl-1,2 distearoylglycerol <=> 24 CMP + 24 H+ + Stearoyllipoteichoic acid (n=24), linked, unsubstituted  (cytosol_0)
   Genes: Lactobacillus_kitasatonis_MAG_01__testmultiplegenomes.RAST.CDS.402

85. stearoyl-lipoteichoic acid synthesis (n=24), linked, N-acetylglucosamine substituted, EC 2.7.8.-
   24 UDP-N-acetylglucosamine + Stearoyllipoteichoic acid (n=24), linked, unsubstituted <=> 24 UDP + Stearoyllipoteichoic acid (n=24), linked, N-acetyl-D-glucosamine  (cytosol_0)
   Genes: Lactobacillus_kitasatonis_MAG_01__testmultiplegenomes.RAST.CDS.847

86. stearoyl-lipoteichoic acid synthesis (n=24), linked, glucose substituted, EC 2.4.1.52
   24 UDP-glucose + Stearoyllipoteichoic acid (n=24), linked, unsubstituted <=> 24 UDP + Stearoyllipoteichoic acid (n=24), linked, glucose substituted  (cytosol_0)
   Genes: Lactobacillus_kitasatonis_MAG_01__testmultiplegenomes.RAST.CDS.1587 or Lactobacillus_kitasatonis_MAG_01__testmultiplegenomes.RAST.CDS.2101 or Lactobacillus_kitasatonis_MAG_01__testmultiplegenomes.RAST.CDS.2102 or Lactobacillus_kitasatonis_MAG_01__testmultiplegenomes.RAST.CDS.2099

87. 11-methyl-3-hydroxy-dodecanoyl-ACP hydro-lyase, EC 4.2.1.0
   11-methyl-3-hydroxy-dodecanoyl-ACP <=> H2O + 11-methyl-trans-dodec-2-enoyl-ACP  (cytosol_0)
   Genes: Lactobacillus_kitasatonis_MAG_01__testmultiplegenomes.RAST.CDS.983

88. 11-methyl-trans-dodec-2-enoyl-ACP:NAD+ oxidoreductase (A-specific), EC 1.3.1.0
   NADH + H+ + 11-methyl-trans-dodec-2-enoyl-ACP => NAD + 11-methyl-dodecanoyl-ACP  (cytosol_0)
   Genes: Lactobacillus_kitasatonis_MAG_01__testmultiplegenomes.RAST.CDS.979 or Lactobacillus_kitasatonis_MAG_01__testmultiplegenomes.RAST.CDS.978 or Lactobacillus_kitasatonis_MAG_01__testmultiplegenomes.RAST.CDS.443

89. guanylate kinase (GMP:dATP)
   H+ + dATP + GMP <=> GDP + dADP  (cytosol_0)
   Genes: Lactobacillus_kitasatonis_MAG_01__testmultiplegenomes.RAST.CDS.542

90. RNA transcription
   => RNA transcription  (cytosol_0)
   Genes: Lactobacillus_kitasatonis_MAG_01__testmultiplegenomes.RAST.CDS.1534 and Lactobacillus_kitasatonis_MAG_01__testmultiplegenomes.RAST.CDS.1688 and (Lactobacillus_kitasatonis_MAG_01__testmultiplegenomes.RAST.CDS.1423 or Lactobacillus_kitasatonis_MAG_01__testmultiplegenomes.RAST.CDS.1789) and Lactobacillus_kitasatonis_MAG_01__testmultiplegenomes.RAST.CDS.749 and (Lactobacillus_kitasatonis_MAG_01__testmultiplegenomes.RAST.CDS.1789 or Lactobacillus_kitasatonis_MAG_01__testmultiplegenomes.RAST.CDS.1423)

91. 3-hydroxyacyl-[acyl-carrier-protein] dehydratase (n-C12:1), EC 4.2.1.61
   (R)-3-hydroxy-cis-dodec-5-enoyl-[acyl-carrier protein] <=> H2O + trans-3-cis-5-dodecenoyl-[acyl-carrier protein]  (cytosol_0)
   Genes: Lactobacillus_kitasatonis_MAG_01__testmultiplegenomes.RAST.CDS.983

92. murein D,D-carboxypeptidase (murein5p4p) (periplasm), EC 3.4.16.4
   H2O + two linked disacharide pentapeptide and tetrapeptide murein units (uncrosslinked, middle of chain) <=> D-Alanine + two linked disacharide tetrapeptide murein units (uncrosslinked, middle of chain)  (cytosol_0)
   Genes: Lactobacillus_kitasatonis_MAG_01__testmultiplegenomes.RAST.CDS.1993 or Lactobacillus_kitasatonis_MAG_01__testmultiplegenomes.RAST.CDS.2153 or Lactobacillus_kitasatonis_MAG_01__testmultiplegenomes.RAST.CDS.1995

93. murein D,D-carboxypeptidase (murein5px4p) (periplasm), EC 3.4.16.4
   H2O + two disacharide linked murein units, pentapeptide crosslinked tetrapeptide (A2pm->D-ala) (middle of chain) <=> D-Alanine + two disacharide linked murein units, tetrapeptide corsslinked tetrapeptide (A2pm->D-ala) (middle of chain)  (cytosol_0)
   Genes: Lactobacillus_kitasatonis_MAG_01__testmultiplegenomes.RAST.CDS.1993 or Lactobacillus_kitasatonis_MAG_01__testmultiplegenomes.RAST.CDS.2153 or Lactobacillus_kitasatonis_MAG_01__testmultiplegenomes.RAST.CDS.1995

94. CDP-diacylglycerol synthetase (n-C12:0), EC 2.7.7.41
   CTP + 1,2-didodecanoyl-sn-glycerol 3-phosphate => PPi + H+ + CDP-1,2-didodecanoylglycerol  (cytosol_0)
   Genes: Lactobacillus_kitasatonis_MAG_01__testmultiplegenomes.RAST.CDS.1529

95. 14-methyl-3-hydroxy-hexa-decanoyl-ACP hydro-lyase, EC 4.2.1.0
   14-methyl-3-hydroxy-hexa-decanoyl-ACP <=> H2O + 14-methyl-trans-hexa-dec-2-enoyl-ACP  (cytosol_0)
   Genes: Lactobacillus_kitasatonis_MAG_01__testmultiplegenomes.RAST.CDS.983

96. 14-methyl-trans-hexa-dec-2-enoyl-ACP:NAD+ oxidoreductase (A-specific), EC 1.3.1.0
   NADH + H+ + 14-methyl-trans-hexa-dec-2-enoyl-ACP => NAD + 14-methyl-hexa-decanoyl-ACP  (cytosol_0)
   Genes: Lactobacillus_kitasatonis_MAG_01__testmultiplegenomes.RAST.CDS.443 or Lactobacillus_kitasatonis_MAG_01__testmultiplegenomes.RAST.CDS.979 or Lactobacillus_kitasatonis_MAG_01__testmultiplegenomes.RAST.CDS.978